Hexose metabolism in Pseudobutyrivibrio ruminis

Class: Carbohydrate metabolism. Proteins placed by automatic annotation (unreviewed entries).

Member: aldose 1-epimerase (EC 5.1.3.3). Genes: SAMN02910377_01809 (A0A1H7JT65), CSX00_01890 (A0A2G3EDE0)
  alpha-D-glucose = beta-D-glucose [RHEA:10264]
